L-homocysteine biosynthesis in Novosphingobium sediminicola

Class: Amino-acid biosynthesis. Proteins placed by automatic annotation (unreviewed entries).

Sub-pathway: L-homocysteine from S-adenosyl-L-homocysteine
Step 1 of 1: adenosylhomocysteinase (EC 3.13.2.1). Genes: ahcY (GGR38_000378, A0A7W6CI26)
  S-adenosyl-L-homocysteine + H2O = L-homocysteine + adenosine [RHEA:21708]
